# Chromatin organisation > DNA methylation > ROS1-mediated DNA demethylation

Organism: Dioscorea dumetorum
Source: MapMan bin assignment (PLAZA 5.0)

Chromatin organisation > DNA methylation > ROS1-mediated DNA demethylation > methylcytosine-specific DNA glycosylase (ROS1) (4):
- DDU697G0018
- DDU698G0001
- DDU739G0494
- DDU879G0310

Chromatin organisation > DNA methylation > ROS1-mediated DNA demethylation > ROS1-recruitment complex (3):
- DDU285G0007
- DDU478G0002
- DDU512G0412

Identifier: 12.5.3
Parent bin: Chromatin organisation > DNA methylation
Child terms with annotated genes: Chromatin organisation > DNA methylation > ROS1-mediated DNA demethylation > methylcytosine-specific DNA glycosylase (ROS1) (4); Chromatin organisation > DNA methylation > ROS1-mediated DNA demethylation > ROS1-recruitment complex (3)
